Organism: Dendronalium phyllosphericum CENA369. Proteins placed by automatic annotation (unreviewed entries).

Sub-pathway: D-fructose 6-phosphate from N-acetylneuraminate
Step 3 of 5: N-acylglucosamine-6-phosphate 2-epimerase (EC 5.1.3.9). Genes: I8752_31640 (A0A8J7I7A7)
  an N-acyl-D-glucosamine 6-phosphate = an N-acyl-D-mannosamine 6-phosphate [RHEA:23932]

Pathway: N-acetylneuraminate degradation (amino-sugar metabolism) in Dendronalium phyllosphericum CENA369.
